L-serine biosynthesis in Deinococcus reticulitermitis

Class: Amino-acid biosynthesis. Proteins placed by automatic annotation (unreviewed entries).

Sub-pathway: L-serine from 3-phospho-D-glycerate
Step 1 of 3: phosphoglycerate dehydrogenase (EC 1.1.1.95); 2-oxoglutarate reductase (EC 1.1.1.399). Genes: SAMN04488058_101386 (A0A1H6SQL9)
  (2R)-3-phosphoglycerate + NAD(+) = 3-phosphooxypyruvate + NADH + H(+) [RHEA:12641]
  (R)-2-hydroxyglutarate + NAD(+) = 2-oxoglutarate + NADH + H(+) [RHEA:49612]
